One subsystem of Lactobacillus kisonensis DSM 19906 = JCM 15041 (Tjmoutinho/Lactobacillus), a genome-scale metabolic model of Lentilactobacillus kisonensis DSM 19906 = JCM 15041: 11 reactions and 11 genes.
The model file names no subsystems; reactions are grouped by the subsystem or pathway that their identifiers have in BiGG, VMH, KEGG or MetaCyc, so a group may be only a fragment of its pathway.

1. 5-methyltetrahydrofolate:NADP+ oxidoreductase, EC 1.5.1.20
   NADP + 5-Methyltetrahydrofolate <-> NADPH + H+ + 5-10-Methylenetetrahydrofolate  (cytosol)
   Genes: 1423766_._3_._peg_._2150 or 1423766_._3_._peg_._2152 or 1423766_._3_._peg_._2153

2. 5,10-methylenetetrahydrofolate:NADP+ oxidoreductase, EC 1.5.1.5
   NADP + 5-10-Methylenetetrahydrofolate <-> NADPH + 5-10-Methenyltetrahydrofolate  (cytosol)
   Genes: 1423766_._3_._peg_._243 and 1423766_._3_._peg_._243

3. 5,10-Methenyltetrahydrofolate 5-hydrolase(decyclizing), EC 3.5.4.9
   H2O + 5-10-Methenyltetrahydrofolate <-> H+ + 10-Formyltetrahydrofolate  (cytosol)
   Genes: (1423766_._3_._peg_._141 or 1423766_._3_._peg_._142 or 1423766_._3_._peg_._143) or (1423766_._3_._peg_._243 and 1423766_._3_._peg_._243)

4. Formate:tetrahydrofolate ligase (ADP-forming), EC 6.3.4.3
   ATP + Formate + Tetrahydrofolate <-> ADP + Phosphate + 10-Formyltetrahydrofolate  (cytosol)
   Genes: 1423766_._3_._peg_._141 or 1423766_._3_._peg_._142 or 1423766_._3_._peg_._143

5. rxn03005, EC 2.1.2.2
   2 H+ + Tetrahydrofolate + N-Formyl-GAR <-> H2O + 5-10-Methenyltetrahydrofolate + GAR  (cytosol)
   Genes: 1423766_._3_._peg_._2094

6. S-Aminomethyldihydrolipoylprotein:(6S)-tetrahydrofolate aminomethyltransferase (ammonia-forming), EC 2.1.2.10
   H2O + 5-10-Methenyltetrahydrofolate <-> H+ + 5-Formyltetrahydrofolate  (cytosol)
   Genes: 1423766_._3_._peg_._2094

7. 5-Formyltetrahydrofolate:L-glutamate N-formiminotransferase, EC 2.1.2.5
   L-Glutamate + 5-Formyltetrahydrofolate <-> H+ + Tetrahydrofolate + N-Formyl-L-glutamate  (cytosol)
   Genes: 1423766_._3_._peg_._227

8. 5,6,7,8-Tetrahydrofolate:NADP+ oxidoreductase, EC 1.5.1.3
   NADP + Tetrahydrofolate <-> NADPH + H+ + Dihydrofolate  (cytosol)
   Genes: 1423766_._3_._peg_._89

9. Dihydrofolate:NADP+ oxidoreductase, EC 1.5.1.3
   NADP + Dihydrofolate <-> NADPH + H+ + Folate  (cytosol)
   Genes: 1423766_._3_._peg_._89

10. 5-Formyltetrahydrofolate cyclo-ligase (ADP-forming), EC 6.3.3.2
   ATP + 5-Formyltetrahydrofolate -> ADP + Phosphate + 5-10-Methenyltetrahydrofolate  (cytosol)
   Genes: 1423766_._3_._peg_._267

11. 5-methyltetrahydrofolate:NAD+ oxidoreductase, EC 1.5.1.20
   NAD + 5-Methyltetrahydrofolate <-> NADH + H+ + 5-10-Methylenetetrahydrofolate  (cytosol)
   Genes: 1423766_._3_._peg_._2150 or 1423766_._3_._peg_._2152 or 1423766_._3_._peg_._2153

Genes: 1423766_._3_._peg_._2150, 1423766_._3_._peg_._2152, 1423766_._3_._peg_._2153, 1423766_._3_._peg_._243, 1423766_._3_._peg_._227, 1423766_._3_._peg_._141, 1423766_._3_._peg_._142, 1423766_._3_._peg_._143, 1423766_._3_._peg_._267, 1423766_._3_._peg_._2094, 1423766_._3_._peg_._89

Subsystem: One carbon pool by folate